Guanine degradation in Skermanella stibiiresistens SB22

Class: Purine metabolism. Proteins placed by automatic annotation (unreviewed entries).

Sub-pathway: xanthine from guanine
Step 1 of 1: guanine deaminase (EC 3.5.4.3). Genes: N825_10795 (W9GXQ2)
  guanine + H2O + H(+) = xanthine + NH4(+) [RHEA:14665]
